Sphingolipid metabolism in Neosartorya fischeri (strain ATCC 1020 / DSM 3700 / FGSC A1164 / NRRL 181)
Subsystem of Path2Models BMID000000141282, a genome-scale metabolic model of Neosartorya fischeri (strain ATCC 1020 / DSM 3700 / FGSC A1164 / NRRL 181). It holds 21 reactions and 23 genes.
The model assigns no subsystems; reactions are grouped by the KEGG pathway of their KEGG reaction, so a group may be only a fragment of its pathway. Arrows are two-way because the pipeline did not curate directions.

reaction | equation | compartment | EC | gene rule | PMID
MNXR16698_i: acyl-CoA: phytosphingosine N-acyltransferase | CoA + N-acyl-4-hydroxysphinganine <=> acyl-CoA + 4-hydroxysphinganine | intracellular | 2.3.1.24 | NFIA_056240 or NFIA_109860 | -
MNXR60169_i: acyl-CoA:sphingosine N-acyltransferase | H(+) + CoA + N-acyl-sphinganine <=> sphinganine + acyl-CoA | intracellular | 2.3.1.24 | NFIA_056240 or NFIA_109860 | -
MNXR16694_i: N-acylsphingosine amidohydrolase | H2O + N-acyl-sphinganine <=> sphinganine + fatty acid anion | intracellular | 3.5.1.23 | NFIA_004950 or NFIA_103950 | -
MNXR16699_i: Phytoceramide amidohydrolase | H2O + N-acyl-4-hydroxysphinganine <=> fatty acid anion + 4-hydroxysphinganine | intracellular | 3.5.1.23 | NFIA_056240 or NFIA_109860 | -
MNXR4484_i: Sphinganine, NADPH: oxygen oxidoreductase (4-hydroxylating) | H2O + NADP(+) + 4-hydroxysphinganine <=> H(+) + sphinganine + dioxygen + NADPH | intracellular | 1.14.-.-, 1.14.13.169 | sur2 [NFIA_008510] | -
MNXR60170_i: R06519 | AH2 + dioxygen + N-acyl-sphinganine <=> N-acylsphingosine + 2 H2O + an oxidized electron acceptor | intracellular | 1.14.-.- | NFIA_109300 | -
MNXR25174_i: Sphingomyelin cholinephosphohydrolase | H2O + N-acyl-sphingosylphosphocholine <=> H(+) + N-acylsphingosine + choline phosphate | intracellular | 3.1.4.12, 3.1.4.3 | NFIA_109550 | -
MNXR14480_i: D-Glucosyl-N-acylsphingosine glucohydrolase | H2O + beta-D-glucosyl-(1<->1)-ceramide <=> N-acylsphingosine + D-glucopyranose | intracellular | 3.2.1.45, 3.2.1.62 | NFIA_099910 or NFIA_077760 | -
MNXR56950_i: UDP-glucose:N-acylsphingosine D-glucosyltransferase | H(+) + UDP + beta-D-glucosyl-(1<->1)-ceramide <=> N-acylsphingosine + UDP-D-glucose(2-) | intracellular | 2.4.1.80 | NFIA_077760 or NFIA_099910 | -
MNXR26372_i: CDP-choline:N-acylsphingosine cholinephosphotransferase | H(+) + CMP + N-acyl-sphingosylphosphocholine <=> N-acylsphingosine + CDP-choline(1-) | intracellular | 2.7.8.3 | NFIA_109550 | -
MNXR26421_i: ceramide:phosphatidylcholine cholinephosphotransferase | N-acylsphingosine + a 1,2-diacyl-sn-glycero-3-phosphocholine <=> N-acyl-sphingosylphosphocholine + 1,2-diacyl-sn-glycerol | intracellular | 2.7.8.27, 2.7.8.3 | NFIA_109550 | -
MNXR16697_i: Dihydroceramide, NADPH: oxygen oxidoreductase (4-hydroxylating) | H2O + NADP(+) + N-acyl-4-hydroxysphinganine <=> H(+) + dioxygen + NADPH + N-acyl-sphinganine | intracellular | - | sur2 [NFIA_008510] | -
MNXR4854_i: ATP:sphinganine 1-phosphotransferase | H(+) + (2S,3R)-2-azaniumyl-3-hydroxyoctadecyl phosphate + ADP <=> ATP + sphinganine | intracellular | 2.7.1.91 | NFIA_014650 | -
MNXR4817_i: Palmitoyl-CoA:L-serine C-palmitoyltransferase (decarboxylating) | H(+) + L-serine + palmitoyl-CoA <=> CoA + CO(2) + 3-dehydro-D-sphinganine | intracellular | 2.3.1.50 | lcb2 [NFIA_013640] or NFIA_047460 or lcbA [NFIA_058350] | -
MNXR54757_i: Digalactosylceramide galactohydrolase | H2O + lactosyl-N-acylsphingosine <=> D-galactosyl-N-acylsphingosine + D-galactopyranose | intracellular | 3.2.1.22 | NFIA_023390 or NFIA_039990 or NFIA_048850 or aglA [NFIA_073100] or NFIA_094540 or NFIA_094580 | -
MNXR6417_i: Sulfatide sulfohydrolase | 2 H(+) + D-galactosyl-N-acylsphingosine + sulfate <=> galactosylceramide sulfate + H2O | intracellular | 3.1.6.1, 3.1.6.8 | NFIA_003450 or NFIA_074140 | -
MNXR59478_i: R06099 | H2O + lactosyl-N-acylsphingosine <=> beta-D-glucosyl-(1<->1)-ceramide + D-galactopyranose | intracellular | 3.2.1.23 | NFIA_072410 | -
MNXR57570_i: UDP-galactose:beta-D-glucosyl-(1<->1)-ceramide beta-1,4-galactosyltransferase | H(+) + UDP + lactosyl-N-acylsphingosine <=> beta-D-glucosyl-(1<->1)-ceramide + UDP-alpha-D-galactose | intracellular | 2.4.1.274, 2.4.1.275 | NFIA_072410 | -
MNXR4829_i: Sphinganine-1-phosphate pamlmitaldehyde-lyase | (2S,3R)-2-azaniumyl-3-hydroxyoctadecyl phosphate <=> phosphoethanolamine + hexadecanal | intracellular | 4.1.2.27 | NFIA_105600 | -
MNXR16692_i: sphingosine-1-phosphate palmitaldehyde-lyase (phosphoethanolamine-forming) | trans-hexadec-2-enal + phosphoethanolamine <=> sphingosine 1-phosphate | intracellular | 4.1.2.-, 4.1.2.27 | NFIA_105600 | -
MNXR4882_i: ATP:sphingosine 1-phosphotransferase | H(+) + sphingosine 1-phosphate + ADP <=> sphingosine(1+) + ATP | intracellular | 2.7.1.91 | NFIA_014650 | -